Fluorobenzoate degradation - Streptomyces subrutilus
KEGG pathway ssub00364
Organism: Streptomyces subrutilus (Prokaryotes > Bacteria > Actinomycetota > Streptomyces)
Derived from the reference map by orthology, which does not show that the pathway is active here.
Class: Metabolism > Xenobiotics biodegradation and metabolism

Reactions:
5-Fluoromuconolactone => 2-Maleylacetate. 5-Fluoromuconolactone + H2O <=> 2-Maleylacetate + Hydrofluoric acid (R08120, EC 3.1.1.45). Catalysed by carboxymethylenebutenolidase: CP968_33005.
4-Fluoromuconolactone => 2-Maleylacetate. 4-Fluoromuconolactone + H2O <=> 2-Maleylacetate + Hydrofluoric acid (R08121, EC 3.1.1.45). Catalysed by carboxymethylenebutenolidase: CP968_33005.
